EMBL GEMs Nocardiopsis baichengensis YIM 90130: Arginine and proline metabolism
Organism: Nocardiopsis baichengensis YIM 90130
35 reactions and 37 genes.
The model file names no subsystems; reactions are grouped by the subsystem or pathway that their identifiers have in BiGG, VMH, KEGG or MetaCyc, so a group may be only a fragment of its pathway.

1. Acetylornithine deacetylase (ACODA), EC 3.5.1.16
   N2-Acetyl-L-ornithine + H2O -> Acetate + Ornithine  (cytosol)
   Genes: WP_026124381.1

2. Ornithine carbamoyltransferase (OCBT), EC 2.1.3.3
   Carbamoyl phosphate + Ornithine <-> L-Citrulline + H+ + Phosphate  (cytosol)
   Genes: WP_017556871.1

3. Argininosuccinate synthase (ARGSS), EC 6.3.4.5
   L-Aspartate + ATP + L-Citrulline -> AMP + N(omega)-(L-Arginino)succinate + H+ + Diphosphate  (cytosol)
   Genes: WP_017559792.1

4. Argininosuccinate lyase (ARGSL), EC 4.3.2.1
   N(omega)-(L-Arginino)succinate <-> L-Arginine + Fumarate  (cytosol)
   Genes: WP_017556870.1 or WP_017559792.1

5. L Arginine pyruvate transaminase (ARUH), EC 2.6.1.84
   L-Arginine + Pyruvate <-> L-Alanine + 2-Oxoarginine  (cytosol)
   Genes: WP_017558487.1

6. Oxoarginine decarboxylase (OARGDC), EC 4.1.1.75
   H+ + 2-Oxoarginine -> CO2 + 4-Guanidinobutanal  (cytosol)

7. 4 Guanidinobutanoate (GDBTALDH), EC 1.2.1.54
   H2O + NAD+ + 4-Guanidinobutanal -> 2 H+ + NADH + 4 Guanidinobutanoate  (cytosol)
   Genes: WP_017558714.1

8. 4-Guanidinobutanoate amidinohydrolase (GUDBUTNAH), EC 3.5.3.7
   H2O + 4 Guanidinobutanoate -> 4-Aminobutanoate + Urea  (cytosol)
   Genes: WP_017555550.1

9. 4-aminobutyrate transaminase (ABTA), EC 2.6.1.19
   4-Aminobutanoate + 2-Oxoglutarate -> L-Glutamate + Succinic semialdehyde  (cytosol)
   Genes: WP_017556850.1 or WP_017558855.1

10. N-acetylglutamate synthase (ACGS), EC 2.3.1.1
   Acetyl-CoA + L-Glutamate -> N-Acetyl-L-glutamate + CoA + H+  (cytosol)
   Genes: WP_017556873.1 or WP_017557978.1

11. Acetylglutamate kinase (ACGK), EC 2.7.2.8
   N-Acetyl-L-glutamate + ATP -> N-Acetyl-L-glutamyl 5-phosphate + ADP  (cytosol)
   Genes: WP_017540393.1

12. N-acetyl-g-glutamyl-phosphate reductase (AGPR), EC 1.2.1.38
   N-Acetyl-L-glutamate 5-semialdehyde + NADP+ + Phosphate <-> N-Acetyl-L-glutamyl 5-phosphate + H+ + NADPH  (cytosol)
   Genes: WP_017540391.1

13. Acetylornithine transaminase (ACOTA), EC 2.6.1.11
   N2-Acetyl-L-ornithine + 2-Oxoglutarate <-> N-Acetyl-L-glutamate 5-semialdehyde + L-Glutamate  (cytosol)
   Genes: WP_017556872.1

14. N-acetylornithine deacetylase (NACODA)
   N-Acetyl-L-glutamate 5-semialdehyde + H2O -> Acetate + L-Glutamate 5-semialdehyde  (cytosol)
   Genes: WP_026124381.1

15. L-glutamate 5-semialdehyde dehydratase (spontaneous) (G5SADs)
   L-Glutamate 5-semialdehyde -> 1-Pyrroline-5-carboxylate + H+ + H2O  (cytosol)
   Genes: none (spontaneous)

16. 1-pyrroline-5-carboxylate dehydrogenase (P5CD), EC 1.5.1.12
   1-Pyrroline-5-carboxylate + 2 H2O + NAD+ -> L-Glutamate + H+ + NADH  (cytosol)
   Genes: WP_017556434.1 or WP_017556527.1 or WP_017558152.1

17. Glutamate 5-kinase (GLU5K), EC 2.7.2.11
   ATP + L-Glutamate -> ADP + L-Glutamate 5-phosphate  (cytosol)
   Genes: WP_017558497.1

18. Glutamate-5-semialdehyde dehydrogenase (G5SD), EC 1.2.1.41
   L-Glutamate 5-phosphate + H+ + NADPH -> L-Glutamate 5-semialdehyde + NADP+ + Phosphate  (cytosol)
   Genes: WP_026124490.1

19. Glutamate 5 semialdehyde dehydrogenase (G5SD2), EC 1.2.1.41
   L-Glutamate 5-phosphate + H+ + NADH -> L-Glutamate 5-semialdehyde + NAD+ + Phosphate  (cytosol)
   Genes: WP_026124490.1

20. Pyrroline-5-carboxylate reductase (P5CR), EC 1.5.1.2
   1-Pyrroline-5-carboxylate + 2 H+ + NADPH -> NADP+ + L-Proline  (cytosol)
   Genes: WP_017538110.1

21. Proline dehydrogenase (PROD2), EC 1.5.99.8
   FAD + L-Proline -> 1-Pyrroline-5-carboxylate + FADH2 + H+  (cytosol)
   Genes: WP_017542030.1 or WP_017556434.1

22. Pyrroline-5-carboxylate reductase(nadh) (P5CRx), EC 1.5.99.8
   1-Pyrroline-5-carboxylate + 2 H+ + NADH -> NAD+ + L-Proline  (cytosol)
   Genes: WP_017538110.1 or WP_017559473.1

23. Gamma-hydroxybutyrate dehydrogenase (NADH) (GHBDHx), EC 1.1.1.61
   H+ + NADH + Succinic semialdehyde <-> Gamma-hydroxybutyrate + NAD+  (cytosol)
   Genes: WP_017556942.1

24. Succinate-semialdehyde dehydrogenase (NAD) (SSALx), EC 1.2.1.24
   H2O + NAD+ + Succinic semialdehyde -> 2 H+ + NADH + Succinate  (cytosol)
   Genes: WP_017557031.1 or WP_017558856.1

25. Succinate-semialdehyde dehydrogenase (NADP) (SSALy), EC 1.2.1.79
   H2O + NADP+ + Succinic semialdehyde -> 2 H+ + NADPH + Succinate  (cytosol)
   Genes: WP_017558103.1 or WP_017558856.1 or WP_017559622.1

26. Ornithine cyclodeaminase (ORNCD), EC 4.3.1.12
   Ornithine -> Ammonium + L-Proline  (cytosol)
   Genes: WP_017558529.1

27. Ornithine transaminase (ORNTA), EC 2.6.1.13
   2-Oxoglutarate + Ornithine -> L-Glutamate + L-Glutamate 5-semialdehyde  (cytosol)
   Genes: WP_017536847.1

28. Adenosylmethionine decarboxylase (ADMDC), EC 4.1.1.50
   S-Adenosyl-L-methionine + H+ -> S-Adenosylmethioninamine + CO2  (cytosol)

29. Spermidine synthase (SPMS), EC 2.5.1.16
   S-Adenosylmethioninamine + Putrescine -> 5-Methylthioadenosine + H+ + Spermidine  (cytosol)
   Genes: WP_017558863.1

30. Methylthioadenosine nucleosidase (MTAN), EC 3.2.2.9
   5-Methylthioadenosine + H2O -> 5-Methylthio-D-ribose + Adenine  (cytosol)

31. Agmatinase (AGMT), EC 3.5.3.11
   Agmatine + H2O -> Putrescine + Urea  (cytosol)
   Genes: WP_017537723.1

32. Putrescine Transaminase (PTRCTA), EC 2.6.1.82
   2-Oxoglutarate + Putrescine -> 4-Aminobutanal + L-Glutamate  (cytosol)
   Genes: WP_017558855.1

33. Aminobutyraldehyde dehydrogenase (ABUTD), EC 1.2.1.3
   4-Aminobutanal + H2O + NAD+ -> 4-Aminobutanoate + 2 H+ + NADH  (cytosol)
   Genes: WP_017556113.1 or WP_017557434.1

34. Aminopeptidase (pro-gly) (AMPTASEPG)
   H2O + L-Prolinylglycine -> Glycine + L-Proline  (cytosol)
   Genes: WP_017556690.1 or WP_017557750.1

35. Carbamoyl-phosphate synthase (glutamine-hydrolysing) (CBPS), EC 6.3.5.5
   2 ATP + L-Glutamine + H2O + Bicarbonate -> 2 ADP + Carbamoyl phosphate + L-Glutamate + 2 H+ + Phosphate  (cytosol)
   Genes: WP_017557794.1 or WP_017557795.1

Genes: WP_017556850.1, WP_017558855.1, WP_017556113.1, WP_017557434.1, WP_017540393.1, WP_017556873.1, WP_017557978.1, WP_026124381.1, WP_017556872.1, WP_017537723.1, WP_017540391.1, WP_017556690.1, WP_017557750.1, WP_017556870.1, WP_017559792.1, WP_017558487.1, WP_017557794.1, WP_017557795.1, WP_026124490.1, WP_017558714.1, WP_017556942.1, WP_017558497.1, WP_017555550.1, WP_017556871.1, WP_017558529.1, WP_017536847.1, WP_017556434.1, WP_017556527.1, WP_017558152.1, WP_017538110.1, WP_017559473.1, WP_017542030.1, WP_017558863.1, WP_017557031.1, WP_017558856.1, WP_017558103.1, WP_017559622.1